KDO(2)-lipid A biosynthesis in Halothiobacillus diazotrophicus

Class: Glycolipid biosynthesis. Proteins placed by automatic annotation (unreviewed entries).

Other members. Genes: acpP (A9404_05630, A0A191ZGE8)
